Anaplerotic Reactions in Alloscardovia macacae UMA81212
Subsystem of EMBL GEMs Alloscardovia macacae UMA81212, a genome-scale metabolic model of Alloscardovia macacae UMA81212. It holds 4 reactions and 4 genes.
The model file names no subsystems; reactions are grouped by the subsystem or pathway that their identifiers have in BiGG, VMH, KEGG or MetaCyc, so a group may be only a fragment of its pathway.

1. Malic enzyme (NAD) (ME1), EC 1.1.1.39
   L-Malate + NAD+ => CO2 + NADH + Pyruvate  (cytosol)
   Genes: WP_086105801.1

2. Inorganic diphosphatase (PPA), EC 3.6.1.1
   H2O + Diphosphate => H+ + 2 Phosphate  (cytosol)
   Genes: WP_086106254.1 or WP_086106773.1

3. Inorganic triphosphatase (PPA2), EC 3.6.1.25
   H2O + Inorganic triphosphate => H+ + Phosphate + Diphosphate  (cytosol)
   Genes: WP_086106254.1

4. Phosphoenolpyruvate carboxylase (PPC), EC 4.1.1.31
   CO2 + H2O + Phosphoenolpyruvate => H+ + Oxaloacetate + Phosphate  (cytosol)
   Genes: WP_086106618.1

Genes: WP_086105801.1, WP_086106254.1, WP_086106773.1, WP_086106618.1